One subsystem of EMBL GEMs Acidovorax avenae subsp avenae ATCC 19860, a genome-scale metabolic model of Acidovorax avenae subsp avenae ATCC 19860: 11 reactions and 10 genes.
The model file names no subsystems; reactions are grouped by the subsystem or pathway that their identifiers have in BiGG, VMH, KEGG or MetaCyc, so a group may be only a fragment of its pathway.

1. 6-phosphogluconate dehydratase, EC 4.2.1.12
   6-Phospho-D-gluconate → 2-Dehydro-3-deoxy-D-gluconate 6-phosphate + H2O  (cytosol)
   Genes: WP_013594882.1

2. 2-dehydro-3-deoxy-phosphogluconate aldolase, EC 4.1.2.55
   2-Dehydro-3-deoxy-D-gluconate 6-phosphate → Glyceraldehyde 3-phosphate + Pyruvate  (cytosol)
   Genes: WP_013594883.1

3. Transaldolase, EC 2.2.1.2
   Glyceraldehyde 3-phosphate + Sedoheptulose 7-phosphate ⇌ D-Erythrose 4-phosphate + D-Fructose 6-phosphate  (cytosol)
   Genes: WP_013593367.1 or WP_013593376.1

4. Sedoheptulose 1,7-bisphosphate D-glyceraldehyde-3-phosphate-lyase, EC 4.1.2.13
   Sedoheptulose 1,7-bisphosphate ⇌ Dihydroxyacetone phosphate + D-Erythrose 4-phosphate  (cytosol)
   Genes: WP_013596844.1

5. Transketolase, EC 2.2.1.1
   D-Erythrose 4-phosphate + D-Xylulose 5-phosphate ⇌ D-Fructose 6-phosphate + Glyceraldehyde 3-phosphate  (cytosol)
   Genes: WP_013596863.1

6. Transketolase, EC 2.2.1.1
   Alpha-D-Ribose 5-phosphate + D-Xylulose 5-phosphate ⇌ Glyceraldehyde 3-phosphate + Sedoheptulose 7-phosphate  (cytosol)
   Genes: WP_013596863.1

7. Glucose 6-phosphate dehydrogenase, EC 1.1.1.49
   D-Glucose 6-phosphate + Nicotinamide adenine dinucleotide phosphate ⇌ 6-phospho-D-glucono-1,5-lactone + H+ + Nicotinamide adenine dinucleotide phosphate - reduced  (cytosol)
   Genes: WP_013593366.1

8. Glucose 6 phosphate isomerase, EC 5.3.1.9
   D-Glucose 6-phosphate ⇌ Beta D glucose 6 phosphate  (cytosol)
   Genes: WP_013593368.1

9. Beta-D-Glucose-6-phosphate NADP+ 1-oxoreductase, EC 1.1.1.49
   Nicotinamide adenine dinucleotide phosphate + Beta D glucose 6 phosphate → 6-phospho-D-glucono-1,5-lactone + H+ + Nicotinamide adenine dinucleotide phosphate - reduced  (cytosol)
   Genes: WP_013593366.1

10. Ribose-5-phosphate isomerase, EC 5.3.1.6
   Alpha-D-Ribose 5-phosphate ⇌ D-Ribulose 5-phosphate  (cytosol)
   Genes: WP_013595165.1

11. Ribulose 5-phosphate 3-epimerase, EC 5.1.3.1
   D-Ribulose 5-phosphate ⇌ D-Xylulose 5-phosphate  (cytosol)
   Genes: WP_011793621.1

Subsystem: Pentose phosphate pathway